Fatty acid beta-oxidation in Amycolatopsis decaplanina DSM 44594

Class: Lipid metabolism. Proteins placed by automatic annotation (unreviewed entries).

Member: 3-hydroxyacyl-CoA dehydrogenase (EC 1.1.1.35). Genes: H074_30108 (M2YX60), H074_28668 (M2Z062)
  a (3S)-3-hydroxyacyl-CoA + NAD(+) = a 3-oxoacyl-CoA + NADH + H(+) [RHEA:22432]
Other members. Genes: H074_23970 (M2X4W2)
